Pathway: Mycolic acid biosynthesis - Chroococcidiopsis thermalis
KEGG pathway cthe00074
Organism: Chroococcidiopsis thermalis (Prokaryotes > Bacteria > Cyanobacteriota > Chroococcidiopsis)
Projected from a reference pathway through KEGG orthologs, so not all of it need apply to this organism.
Class: Metabolism > Lipid metabolism

Mycolic acids are alpha-alkyl, beta-hydroxy long-chain fatty acids, which are essential components of the cell walls of mycobacteria and related bacteria such as Nocardia and Rhodococcus. The structures of mycolic acids are composed of a meromycolic chain and an alpha-branch. Functional groups and carbon chain lengths vary depending on the genus, species and strain levels of bacteria. Corynebacteria also synthesize mycolic acids, called corynomycolic acids, which are shorter and less modified than mycobacterial mycolic acids. In mycobacteria, the biosynthetic pathway starts with de novo synthesis and elongation of fatty acids by FAS I and FAS II, respectively. FAS II products undergo further elongation, desaturation and modification to produce meromycolic acids, while carboxylation of very-long-chain acyl-CoA further elongated by FAS I yields carboxyacyl-CoA (alpha-branch). Mycolic beta-ketoester formed by condensation of the activated meromycolic chain and the carboxylated acyl chain, upon reduction, leads to the mature mycolate, TMM (trehalose monomycolate). Mycolyltransferase (Ag85) then catalyzes the transfer of a mycolate from TMM to the cell wall arabinogalactan and to other TMMs to form mAGP and TDM (trehalose dimycolate), respectively.

Reactions:
- Malonyl-CoA + Acyl-carrier protein => Malonyl-[acyl-carrier protein]. Malonyl-CoA + Acyl-carrier protein <=> CoA + Malonyl-[acyl-carrier protein] (R01626, EC 2.3.1.39). Catalysed by [acyl-carrier-protein] S-malonyltransferase: Chro_0690.
- Apo-[acyl-carrier protein] => Acyl-carrier protein. CoA + Apo-[acyl-carrier protein] <=> Adenosine 3',5'-bisphosphate + Acyl-carrier protein (R01625, EC 2.7.8.7). Catalysed by holo-[acyl-carrier protein] synthase: Chro_1694, Chro_3651, Chro_3654.

Compounds on the reference map, across all species:
Acetyl-CoA; D-Glucose; Malonyl-CoA; Acyl-carrier protein; alpha,alpha-Trehalose; Malonyl-[acyl-carrier protein]; Long-chain acyl-CoA; Apo-[acyl-carrier protein]; Long-chain acyl-[acyl-carrier protein]; Very-long-chain acyl-CoA; Glucose monomycolate; Very-long-chain alpha-carboxyacyl-CoA; Long-chain 3-oxoacyl-[acyl-carrier protein]; Long-chain (3R)-3-hydroxyacyl-[acyl-carrier protein]; Long-chain trans-2-enoyl-[acyl-carrier protein]; Very-long-chain acyl-[acyl-carrier protein]; Very-long-chain 3-oxoacyl-[acyl-carrier protein]; Very-long-chain (3R)-3-hydroxyacyl-[acyl-carrier protein]; Very-long-chain trans-2-enoyl-[acyl-carrier protein]; Ultra-long-chain mono-unsaturated acyl-[acyl-carrier protein]; Ultra-long-chain mono-unsaturated 3-oxo-fatty acyl-[acyl-carrier protein]; Ultra-long-chain mono-unsaturated (3R)-3-hydroxyacyl-[acyl-carrier protein]; Ultra-long-chain mono-unsaturated trans-2-enoyl-[acyl-carrier protein]; Ultra-long-chain di-unsaturated acyl-[acyl-carrier protein]; Ultra-long-chain di-unsaturated 3-oxo-fatty acyl-[acyl-carrier protein]; Ultra-long-chain di-unsaturated (3R)-3-hydroxyacyl-[acyl-carrier protein]; Ultra-long-chain di-unsaturated trans-2-enoyl-[acyl-carrier protein]; Meromycolic acid; Meromycoloyl-[acp Pks13]; Trehalose mycolic-beta-ketoester; Trehalose monomycolate; Trehalose dimycolate; Mycolic acid; mAGP

Related pathways:
- Fatty acid biosynthesis; Starch and sucrose metabolism; Arabinogalactan biosynthesis - Mycobacterium
